Pathway: Biosynthesis of various plant secondary metabolites - Mycobacterium cookii
KEGG pathway mcoo00999
Organism: Mycobacterium cookii (Prokaryotes > Bacteria > Actinomycetota > Mycobacterium)
Projected from a reference pathway through KEGG orthologs, so not all of it need apply to this organism.
Class: Metabolism > Biosynthesis of other secondary metabolites

Reactions
* L-Methionine => S-Adenosyl-L-methionine. Orthophosphate + Diphosphate + S-Adenosyl-L-methionine <=> ATP + L-Methionine + H2O (R00177, EC 2.5.1.6). Catalysed by S-adenosylmethionine synthetase: metK (MCOO_04400).
* cis-beta-D-Glucosyl-2-hydroxycinnamate => cis-2-Hydroxycinnamate. cis-beta-D-Glucosyl-2-hydroxycinnamate + H2O <=> cis-2-Hydroxycinnamate + D-Glucose (R04998, EC 3.2.1.21). Catalysed by beta-glucosidase: MCOO_01720.
